Folate Metabolism in Syntrophobotulus glycolicus DSM 8271
Subsystem of EMBL GEMs Syntrophobotulus glycolicus DSM 8271, a genome-scale metabolic model of Syntrophobotulus glycolicus DSM 8271. It holds 11 reactions and 8 genes.
The model file names no subsystems; reactions are grouped by the subsystem or pathway that their identifiers have in BiGG, VMH, KEGG or MetaCyc, so a group may be only a fragment of its pathway.

1. Alkaline phosphatase  Dihydroneopterin (AKP1), EC 3.1.3.1
   2-Amino-4-hydroxy-6-(erythro-1,2,3-trihydroxypropyl)dihydropteridine triphosphate + 3 H2O => Dihydroneopterin + 2 H+ + 3 Phosphate  (cytosol)
   Genes: WP_013623519.1

2. Formate-tetrahydrofolate ligase (FTHFLi), EC 6.3.4.3
   ATP + Formate + 5,6,7,8-Tetrahydrofolate => 10-Formyltetrahydrofolate + ADP + Phosphate  (cytosol)
   Genes: WP_013623457.1 or WP_013625057.1

3. Methenyltetrahydrofolate cyclohydrolase (MTHFC), EC 3.5.4.9
   H2O + 5,10-Methenyltetrahydrofolate <=> 10-Formyltetrahydrofolate + H+  (cytosol)
   Genes: WP_013623457.1 or WP_013625056.1 or WP_013625057.1

4. Glycolaldehyde dehydrogenase (GCALDD), EC 1.2.1.21
   Glycolaldehyde + H2O + NAD+ => Glycolate + 2 H+ + NADH  (cytosol)
   Genes: WP_013624332.1

5. Methylenetetrahydrofolate dehydrogenase (NADP) (MTHFD), EC 1.5.1.5
   5,10-Methylenetetrahydrofolate + NADP+ <=> 5,10-Methenyltetrahydrofolate + NADPH  (cytosol)
   Genes: WP_013625057.1

6. Methylenetetrahydrofolate dehydrogenase  NAD (MTHFD2i), EC 1.5.1.15
   5,10-Methylenetetrahydrofolate + NAD+ => 5,10-Methenyltetrahydrofolate + NADH  (cytosol)
   Genes: WP_013625057.1

7. 5,10-methylenetetrahydrofolate reductase (NADH) (MTHFR2), EC 1.5.1.20
   2 H+ + 5,10-Methylenetetrahydrofolate + NADH => 5-Methyltetrahydrofolate + NAD+  (cytosol)
   Genes: WP_013625499.1

8. 5,10-methylenetetrahydrofolate reductase (NADH) (MTHFR2_1), EC 1.5.1.20
   H+ + 5,10-Methylenetetrahydrofolate + NADH => 5-Methyltetrahydrofolate + NAD+  (cytosol)
   Genes: WP_013625499.1

9. 5 10 methylenetetrahydrofolatereductase  NADPH (MTHFR3), EC 1.5.1.20
   2 H+ + 5,10-Methylenetetrahydrofolate + NADPH => 5-Methyltetrahydrofolate + NADP+  (cytosol)
   Genes: WP_041444840.1

10. Dihydrofolate reductase (DHFOR2)
   7,8-Dihydrofolate + NADP+ <=> NADPH + Folate  (cytosol)
   Genes: WP_013623543.1

11. Folate reductase (FOLR2), EC 1.5.1.3
   NADPH + Folate => 7,8-Dihydrofolate + NADP+  (cytosol)
   Genes: WP_013623543.1

Genes: WP_013623519.1, WP_013623543.1, WP_013623457.1, WP_013625057.1, WP_013624332.1, WP_013625056.1, WP_013625499.1, WP_041444840.1